Sphingolipid metabolism - Flavobacterium azooxidireducens
KEGG pathway faz00600
Organism: Flavobacterium azooxidireducens (Prokaryotes > Bacteria > Bacteroidota > Flavobacterium)
Derived from the reference map by orthology, which does not show that the pathway is active here.
Class: Metabolism > Lipid metabolism

Reactions:
* Glucosylceramide => N-Acylsphingosine. Glucosylceramide + H2O <=> D-Glucose + N-Acylsphingosine (R01498, EC 3.2.1.45). Catalysed by glucosylceramidase: M0M57_05525, M0M57_10410.
* D-Glucosylsphingosine => Sphingosine. D-Glucosylsphingosine + H2O <=> D-Glucose + Sphingosine (R13178, EC 3.2.1.45). Catalysed by glucosylceramidase: M0M57_05525, M0M57_10410.
